Pathway: Phosphatidylinositol signaling system - Benincasa hispida (wax gourd)
KEGG pathway bhj04070
Organism: Benincasa hispida (wax gourd) (Eukaryotes > Plants > Eudicots > Cucumber family)
Derived from the reference map by orthology, which does not show that the pathway is active here.
Class: Environmental Information Processing > Signal transduction

[Reactions]
* 1D-myo-Inositol 3-phosphate => myo-Inositol. 1D-myo-Inositol 3-phosphate + H2O <=> myo-Inositol + Orthophosphate (R01187, EC 3.1.3.25). Catalysed by myo-inositol-1(or 4)-monophosphatase: IMPL1 (120083018); inositol-phosphate phosphatase / L-galactose 1-phosphate phosphatase: 120084238, 120073866; inositol-phosphate phosphatase / L-galactose 1-phosphate phosphatase / histidinol-phosphatase: IMPL2 (120087575).
* myo-Inositol + CDP-diacylglycerol => 1-Phosphatidyl-D-myo-inositol. CDP-diacylglycerol + myo-Inositol <=> CMP + 1-Phosphatidyl-D-myo-inositol (R01802, EC 2.7.8.11). Catalysed by CDP-diacylglycerol--inositol 3-phosphatidyltransferase: PIS2 (120088272).
* 1-Phosphatidyl-D-myo-inositol => 1,2-Diacyl-sn-glycerol + Inositol 1-phosphate. 1-Phosphatidyl-D-myo-inositol + H2O <=> Inositol 1-phosphate + 1,2-Diacyl-sn-glycerol (R03332, EC 3.1.4.11). Catalysed by phosphatidylinositol phospholipase C, delta: 120081635, 120083188, 120083189, 120075038.
* Inositol 1-phosphate => myo-Inositol. Inositol 1-phosphate + H2O <=> myo-Inositol + Orthophosphate (R01185, EC 3.1.3.25). Catalysed by myo-inositol-1(or 4)-monophosphatase: IMPL1; inositol-phosphate phosphatase / L-galactose 1-phosphate phosphatase: 120084238, 120073866; inositol-phosphate phosphatase / L-galactose 1-phosphate phosphatase / histidinol-phosphatase: IMPL2.
* 1,2-Diacyl-sn-glycerol => Phosphatidate. ATP + 1,2-Diacyl-sn-glycerol <=> ADP + Phosphatidate (R02240, EC 2.7.1.107). Catalysed by diacylglycerol kinase (ATP): 120080383, 120091914, 120070595, DGK1 (120082617), 120087869.
* Phosphatidate => CDP-diacylglycerol. CTP + Phosphatidate <=> Diphosphate + CDP-diacylglycerol (R01799, EC 2.7.7.41). Catalysed by phosphatidate cytidylyltransferase: CDS4 (120067320), CDS2 (120073718).
* 1-Phosphatidyl-D-myo-inositol => 1-Phosphatidyl-1D-myo-inositol 4-phosphate. ATP + 1-Phosphatidyl-D-myo-inositol <=> ADP + 1-Phosphatidyl-1D-myo-inositol 4-phosphate (R03361, EC 2.7.1.67). Catalysed by phosphatidylinositol 4-kinase A: 120077766, 120089504; phosphatidylinositol 4-kinase B: 120072659.
* 1-Phosphatidyl-1D-myo-inositol 4-phosphate => 1-Phosphatidyl-D-myo-inositol 4,5-bisphosphate. ATP + 1-Phosphatidyl-1D-myo-inositol 4-phosphate <=> ADP + 1-Phosphatidyl-D-myo-inositol 4,5-bisphosphate (R03469, EC 2.7.1.68). Catalysed by 1-phosphatidylinositol-4-phosphate 5-kinase: PIP5K2 (120067278), 120067956, PIP5K9 (120091859), 120092194, 120082102, 120085644, 120074214, 120077484.
* 1-Phosphatidyl-D-myo-inositol 4,5-bisphosphate => D-myo-Inositol 1,4,5-trisphosphate + 1,2-Diacyl-sn-glycerol. 1-Phosphatidyl-D-myo-inositol 4,5-bisphosphate + H2O <=> D-myo-Inositol 1,4,5-trisphosphate + 1,2-Diacyl-sn-glycerol (R03435, EC 3.1.4.11). Catalysed by phosphatidylinositol phospholipase C, delta: 120081635, 120083188, 120083189, 120075038.
* 1D-myo-Inositol 1,4-bisphosphate => myo-Inositol 4-phosphate. 1D-myo-Inositol 1,3,4-trisphosphate + H2O <=> D-myo-Inositol 3,4-bisphosphate + Orthophosphate (R03427, EC 3.1.3.57). Catalysed by 3'(2'), 5'-bisphosphate nucleotidase / inositol polyphosphate 1-phosphatase: 120072626.
* myo-Inositol 4-phosphate => myo-Inositol. myo-Inositol 4-phosphate + H2O <=> myo-Inositol + Orthophosphate (R01186, EC 3.1.3.25). Catalysed by myo-inositol-1(or 4)-monophosphatase: IMPL1; inositol-phosphate phosphatase / L-galactose 1-phosphate phosphatase: 120084238, 120073866; inositol-phosphate phosphatase / L-galactose 1-phosphate phosphatase / histidinol-phosphatase: IMPL2.
* 1D-myo-Inositol 1,3,4-trisphosphate => D-myo-Inositol 3,4-bisphosphate. 1D-myo-Inositol 1,4-bisphosphate + H2O <=> myo-Inositol 4-phosphate + Orthophosphate (R03393, EC 3.1.3.57). Catalysed by 3'(2'), 5'-bisphosphate nucleotidase / inositol polyphosphate 1-phosphatase: 120072626.
* 1D-myo-Inositol 1,3,4-trisphosphate => 1D-myo-Inositol 1,3,4,6-tetrakisphosphate. ATP + 1D-myo-Inositol 1,3,4-trisphosphate <=> ADP + 1D-myo-Inositol 1,3,4,6-tetrakisphosphate (R03429, EC 2.7.1.159). Catalysed by inositol-1,3,4-trisphosphate 5/6-kinase / inositol-tetrakisphosphate 1-kinase: 120078525, 120091042, 120087753, 120087879, 120076365.
* 1D-myo-Inositol 1,3,4,6-tetrakisphosphate => 1D-myo-Inositol 1,3,4,5,6-pentakisphosphate. ATP + 1D-myo-Inositol 1,3,4,6-tetrakisphosphate <=> ADP + 1D-myo-Inositol 1,3,4,5,6-pentakisphosphate (R03478, EC 2.7.1.140). Catalysed by inositol-polyphosphate multikinase: 120070188.
* 1D-myo-Inositol 1,3,4,5,6-pentakisphosphate => Phytic acid. Phytic acid + ADP <=> 1D-myo-Inositol 1,3,4,5,6-pentakisphosphate + ATP (R05202, EC 2.7.1.158). Catalysed by inositol-pentakisphosphate 2-kinase: 120086295, 120075938.
* Phytic acid => 1-Diphosinositol pentakisphosphate. ATP + Phytic acid <=> ADP + 1-Diphosinositol pentakisphosphate (R05799, EC 2.7.4.24). Catalysed by inositol-hexakisphosphate/diphosphoinositol-pentakisphosphate 1-kinase: 120079978.
* 5-PP-InsP5 => 1D-myo-Inositol 1,5-bis(diphosphate) 2,3,4,6-tetrakisphosphate. ATP + 5-PP-InsP5 <=> ADP + 1D-myo-Inositol 1,5-bis(diphosphate) 2,3,4,6-tetrakisphosphate (R08964, EC 2.7.4.24). Catalysed by inositol-hexakisphosphate/diphosphoinositol-pentakisphosphate 1-kinase: 120079978.
* 1D-myo-Inositol 1,3,4,5-tetrakisphosphate => 1D-myo-Inositol 1,3,4,5,6-pentakisphosphate. ATP + 1D-myo-Inositol 1,3,4,5-tetrakisphosphate <=> ADP + 1D-myo-Inositol 1,3,4,5,6-pentakisphosphate (R10953, EC 2.7.1.151). Catalysed by inositol-polyphosphate multikinase: 120070188.
* D-myo-Inositol 1,4,5-trisphosphate => 1D-myo-Inositol 1,4,5,6-tetrakisphosphate. ATP + D-myo-Inositol 1,4,5-trisphosphate <=> ADP + 1D-myo-Inositol 1,4,5,6-tetrakisphosphate (R05800, EC 2.7.1.151). Catalysed by inositol-polyphosphate multikinase: 120070188.
* 1D-myo-Inositol 1,4,5,6-tetrakisphosphate => 1D-myo-Inositol 1,3,4,5,6-pentakisphosphate. ATP + 1D-myo-Inositol 1,4,5,6-tetrakisphosphate <=> ADP + 1D-myo-Inositol 1,3,4,5,6-pentakisphosphate (R05801, EC 2.7.1.151). Catalysed by inositol-polyphosphate multikinase: 120070188.
* 1-Phosphatidyl-1D-myo-inositol 3-phosphate => 1-Phosphatidyl-D-myo-inositol. 1-Phosphatidyl-1D-myo-inositol 3-phosphate + H2O <=> 1-Phosphatidyl-D-myo-inositol + Orthophosphate (R03363, EC 3.1.3.67). Catalysed by phosphatidylinositol-3,4,5-trisphosphate 3-phosphatase and dual-specificity protein phosphatase PTEN: 120073028, PEN2 (120078017), PTEN1 (120089932).
* 1-Phosphatidyl-D-myo-inositol => 1-Phosphatidyl-1D-myo-inositol 3-phosphate. ATP + 1-Phosphatidyl-D-myo-inositol <=> ADP + 1-Phosphatidyl-1D-myo-inositol 3-phosphate (R03362, EC 2.7.1.137). Catalysed by phosphatidylinositol 3-kinase: VPS34 (120076497).
* 1-Phosphatidyl-1D-myo-inositol 3-phosphate => 1-Phosphatidyl-1D-myo-inositol 3,5-bisphosphate. ATP + 1-Phosphatidyl-1D-myo-inositol 3-phosphate <=> ADP + 1-Phosphatidyl-1D-myo-inositol 3,5-bisphosphate (R05802, EC 2.7.1.150). Catalysed by 1-phosphatidylinositol-3-phosphate 5-kinase: FAB1C (120081583), 120069841, FAB1B (120085536), FAB1D (120086881).
* 1-Phosphatidyl-1D-myo-inositol 3,5-bisphosphate => 1-Phosphatidyl-1D-myo-inositol 5-phosphate. 1-Phosphatidyl-1D-myo-inositol 3,5-bisphosphate + H2O <=> 1-Phosphatidyl-1D-myo-inositol 5-phosphate + Orthophosphate (R10928, EC 3.1.3.95). Catalysed by myotubularin-related protein 1/2: MTM2 (120076414).
* Phosphatidylinositol-3,4,5-trisphosphate => 1-Phosphatidyl-D-myo-inositol 4,5-bisphosphate. Phosphatidylinositol-3,4,5-trisphosphate + H2O <=> 1-Phosphatidyl-D-myo-inositol 4,5-bisphosphate + Orthophosphate (R04513, EC 3.1.3.67). Catalysed by phosphatidylinositol-3,4,5-trisphosphate 3-phosphatase and dual-specificity protein phosphatase PTEN: 120073028, PEN2, PTEN1.
* 1-Phosphatidyl-1D-myo-inositol 4-phosphate => 1,2-Diacyl-sn-glycerol + 1D-myo-Inositol 1,4-bisphosphate. 1-Phosphatidyl-1D-myo-inositol 4-phosphate + H2O <=> 1D-myo-Inositol 1,4-bisphosphate + 1,2-Diacyl-sn-glycerol (R10952, EC 3.1.4.11). Catalysed by phosphatidylinositol phospholipase C, delta: 120081635, 120083188, 120083189, 120075038.
* 1-Phosphatidyl-1D-myo-inositol 4-phosphate => 1-Phosphatidyl-D-myo-inositol. 1-Phosphatidyl-1D-myo-inositol 4-phosphate + H2O <=> 1-Phosphatidyl-D-myo-inositol + Orthophosphate (R11680, EC 3.1.3.-). Catalysed by phosphatidylinositol 4-phosphatase: SAC8 (120091329), 120073969.
* 1-Phosphatidyl-D-myo-inositol => 1-Phosphatidyl-1D-myo-inositol 5-phosphate. ATP + 1-Phosphatidyl-D-myo-inositol <=> ADP + 1-Phosphatidyl-1D-myo-inositol 5-phosphate (R10951, EC 2.7.1.150). Catalysed by 1-phosphatidylinositol-3-phosphate 5-kinase: FAB1C, 120069841, FAB1B, FAB1D.

[Other genes on the map]
* 120090890: probable calcium-binding protein CML45 [K02183]
* CP1 (120080605): calcium-binding protein CP1 [K02183]
* 120071936: calmodulin-7-like [K02183]
* 120073202: calmodulin [K02183]
* 120088528: calmodulin-7 [K02183]
* 120078182: calmodulin-like [K02183]
